One subsystem of EMBL GEMs Tolypothrix bouteillei VB521301, a genome-scale metabolic model of Tolypothrix bouteillei VB521301: 6 reactions and 5 genes.
The model file names no subsystems; reactions are grouped by the subsystem or pathway that their identifiers have in BiGG, VMH, KEGG or MetaCyc, so a group may be only a fragment of its pathway.

1. Fatty acid  CoA ligase  hexadecanoate, EC 6.2.1.3
   ATP + CoA + Hexadecanoate (n-C16:0) -> AMP + Palmitoyl-CoA (n-C16:0CoA) + Diphosphate  (cytosol)
   Genes: WP_038082204.1 or WP_038093147.1 or WP_038095405.1 or WP_072040694.1 or WP_082051919.1

2. Fatty acid  CoA ligase  hexadecenoate
   ATP + CoA + Hexadecenoate (n-C16:1) -> AMP + Hexadecenoyl-CoA (n-C16:1CoA) + Diphosphate  (cytosol)
   Genes: WP_038082204.1 or WP_038095405.1 or WP_072040694.1 or WP_082051919.1

3. Fatty acid  CoA ligase  octadecanoate, EC 6.2.1.3
   ATP + CoA + Octadecanoate (n-C18:0) -> AMP + Diphosphate + Stearoyl-CoA (n-C18:0CoA)  (cytosol)
   Genes: WP_038095405.1 or WP_072040694.1

4. Fatty acid  CoA ligase  octadecenoate
   ATP + CoA + Octadecenoate (n-C18:1) -> AMP + Octadecenoyl-CoA (n-C18:1CoA) + Diphosphate  (cytosol)
   Genes: WP_038082204.1 or WP_038095405.1 or WP_072040694.1 or WP_082051919.1

5. Fatty-acid--CoA ligase
   ATP + CoA + Arachidic acid -> AMP + Diphosphate + Arachidyl coenzyme A  (cytosol)
   Genes: WP_038095405.1 or WP_072040694.1

6. Fatty-acid--CoA ligase (octanoate), EC 6.2.1.3
   ATP + CoA + Octanoate (n-C8:0) -> AMP + Octanoyl-CoA (n-C8:0CoA) + Diphosphate  (cytosol)
   Genes: WP_038095405.1 or WP_072040694.1

Genes: WP_038082204.1, WP_038093147.1, WP_038095405.1, WP_072040694.1, WP_082051919.1

Subsystem: Fatty acid activation